Organism: Dyella psychrodurans. Proteins placed by automatic annotation (unreviewed entries).

Member: ribonucleoside-diphosphate reductase (EC 1.17.4.1). Genes: DWU99_11545 (A0A370X4L3), DWU99_11555 (A0A370X551)
  a 2'-deoxyribonucleoside 5'-diphosphate + [thioredoxin]-disulfide + H2O = a ribonucleoside 5'-diphosphate + [thioredoxin]-dithiol [RHEA:23252]

Pathway: DNA replication (genetic information processing) in Dyella psychrodurans.
